S-adenosyl-L-methionine biosynthesis in Pseudarthrobacter phenanthrenivorans Sphe3

Class: Amino-acid biosynthesis. Proteins placed by automatic annotation (unreviewed entries).

Sub-pathway: S-adenosyl-L-methionine from L-methionine
Step 1 of 1: methionine adenosyltransferase (EC 2.5.1.6). Genes: metK (Asphe3_19860, F0M1Y9)
  L-methionine + ATP + H2O = S-adenosyl-L-methionine + phosphate + diphosphate [RHEA:21080]
